Glutathione metabolism in Rhodococcus equi 103S
Subsystem of AGORA2 Rhodococcus equi 103S, a genome-scale metabolic model of Rhodococcus equi 103S, version 2.01. It holds 8 reactions and 22 genes.

reaction | equation | compartment | EC | gene rule | PMID
Alanyl Aminopeptidase (Cys-Gly) | L-cysteinylglycine + H2O => L-cysteine + Glycine | cytosol | 3.4.11.1, 3.4.11.2, 3.4.11.23, 3.4.13.-, 3.4.13.18 | (REQ_RS17475 or REQ_RS01045 or REQ_RS09095) or REQ_RS13910 or REQ_RS10580 or (REQ_RS22440 or REQ_RS14770) or (WP_013416424.1 or WP_013416677.1) | -
trypanothione:hydroperoxide oxidoreductase | N1,N8-Bis(glutathionyl)spermidine + Hydroperoxide <=> H2O + ROH + Trypanothione disulfide | cytosol | - | WP_005512614.1 or WP_041674773.1 or WP_013415984.1 or WP_013416563.1 or WP_013416180.1 or WP_013414795.1 | -
(5-L-Glutamyl)-L-Amino-Acid 5-Glutamyltransferase (Cyclizing) | gamma-L-Glutamyl-L-cysteine => 5-oxoprolinate + L-cysteine | cytosol | 2.3.2.4 | WP_013416794.1 | -
5-Oxoproline Amidohydrolase (ATP-Hydrolysing) (Ir) | 5-oxoprolinate + ATP + 2 H2O => ADP + L-glutamate + H+ + phosphate | cytosol | 3.5.2.9 | WP_013416651.1 | -
Gamma-glutamyltransferase | L-cysteinylglycine + L-glutamate => Reduced glutathione + H2O | cytosol | 2.3.2.2 | - | -
glutathione:NADP+ oxidoreductase (CoA-acylating) | CoA + Reduced glutathione + NADP+ <=> CoA-glutathione + NADPH | cytosol | - | WP_013416826.1 or REQ_RS17005 | -
Glutathione: 15-HPETE oxidoreductase | 15(S)-HPETE(1-) + 2 Reduced glutathione <=> Oxidized glutathione + H2O + (15S)-15-Hydroxy-5,8,11-cis-13-trans-eicosatetraenoate | cytosol | - | REQ_RS04020 or WP_013416577.1 or WP_005515420.1 | -
Glutathione Peroxidase | 2 Reduced glutathione + Hydrogen peroxide => Oxidized glutathione + 2 H2O | cytosol | 1.11.1.9 | (WP_005515420.1 or WP_013416577.1 or REQ_RS04020) or (WP_013416577.1 or REQ_RS04020 or WP_005515420.1) | -